S-adenosyl-L-methionine biosynthesis in Neolewinella aquimaris

Class: Amino-acid biosynthesis. Proteins placed by automatic annotation (unreviewed entries).

Sub-pathway: S-adenosyl-L-methionine from L-methionine
Step 1 of 1: methionine adenosyltransferase (EC 2.5.1.6). Genes: metK (GGR28_000175, A0A840DWK6)
  L-methionine + ATP + H2O = S-adenosyl-L-methionine + phosphate + diphosphate [RHEA:21080]
